A KEGG organism pathway
Organism: Corynebacterium aquilae (Prokaryotes > Bacteria > Actinomycetota > Corynebacterium)
Derived from the reference map by orthology, which does not show that the pathway is active here.

## Interactions and regulation (reference wiring, genes placed by orthology)
- Key: -> activation, -| inhibition, => induced expression, =| repressed expression, --- binding, -+- dissociation, ..> indirect effect, -/- lost interaction, ... state change.
- CAQU_01350 [regX3] => CAQU_10375 [pstS]
- Potassium cation -> CAQU_11630 [kdpD]
- CAQU_11630 [kdpD] -> CAQU_11625 [kdpE] (phosphorylation)
- CAQU_11625 [kdpE] => CAQU_11645 [kdpA]; CAQU_11640 [kdpB]; CAQU_11635 [kdpC]
- CAQU_03855 [mprA] => CAQU_03865 [pepD]
- CAQU_02895 [mtrA] => CAQU_00005 [dnaA]
- glnD -> CAQU_07995 [glnB]

## Genes
- CAQU_12295: alkaline phosphatase [K01113; EC 3.1.3.1]
- [EC:3.1.3.1]
- CAQU_01350: XRE family transcriptional regulator [K07776]
- CAQU_10375: phosphate-binding protein [K02040]
- CAQU_11630: histidine kinase [K07646; EC 2.7.13.3]
- CAQU_11625: Fis family transcriptional regulator [K07667]
- CAQU_11645: potassium-transporting ATPase subunit [K01546]
- CAQU_11640: potassium transporter KtrB [K01547; EC 7.2.2.6]
- CAQU_11635: hypothetical protein [K01548]
- CAQU_03855: transcriptional regulator [K07669]
- CAQU_03865: serine protease [K08372; EC 3.4.21.-]
- CAQU_02895: transcriptional regulator [K07670]
- CAQU_00005: hypothetical protein [K02313]
- CAQU_10720: hypothetical protein [K14205; EC 2.3.2.3]
- CAQU_03810: citrate lyase subunit beta [K01644; EC 4.1.3.34]
- CAQU_00920: hypothetical protein [K02283; EC 7.4.2.8]
- glnD (CAQU_07990): protein-PII uridylyltransferase [K00990; EC 2.7.7.59]
- CAQU_07995: nitrogen regulatory protein P-II 1 [K04751]
- CAQU_08710: glutamine synthetase [K01915; EC 6.3.1.2]
- CAQU_08770: glutamine synthetase [K01915; EC 6.3.1.2]
- CAQU_03655: acetyl-CoA acetyltransferase [K00626; EC 2.3.1.9]
- CAQU_10480: acetyl-CoA acetyltransferase [K00626; EC 2.3.1.9]
- CAQU_01870: hydrogenase [K06281; EC 1.12.99.6]
- CAQU_00865: Crp/Fnr family transcriptional regulator [K10914]
- CAQU_08815: protein tyrosine phosphatase [K25307; EC 3.1.3.48]
- CAQU_12185: UDP-N-acetylglucosamine 2-epimerase [K01791; EC 5.1.3.14]
- CAQU_12140: UDP-N-acetyl-D-mannosaminuronic acid dehydrogenase [K02472; EC 1.1.1.336]

Name of this pathway: Two-component system - Corynebacterium aquilae
KEGG pathway caqu02020
Class: Environmental Information Processing > Signal transduction

Two-component signal transduction systems enable bacteria to sense, respond, and adapt to changes in their environment or in their intracellular state. Each two-component system consists of a sensor protein-histidine kinase (HK) and a response regulator (RR). In the prototypical two-component pathway, the sensor HK phosphorylates its own conserved His residue in response to a signal(s) in the environment. Subsequently, the phosphoryl group of HK is transferred onto a specific Asp residue on the RR. The activated RR can then effect changes in cellular physiology, often by regulating gene expression. Two-component pathways thus often enable cells to sense and respond to stimuli by inducing changes in transcription.
